Organism: Oncorhynchus kisutch. Proteins placed by automatic annotation (unreviewed entries).

Sub-pathway: GMP from XMP (L-Gln route)
Step 1 of 1: GMP synthase (glutamine-hydrolyzing) (EC 6.3.5.2). Genes: GMPS (A0A8C7GKB0)
  XMP + L-glutamine + ATP + H2O = GMP + L-glutamate + AMP + diphosphate + 2 H(+) [RHEA:11680]

Pathway: GMP biosynthesis (purine metabolism) in Oncorhynchus kisutch.
